GDP-L-fucose biosynthesis via de novo pathway in Streptomyces taklimakanensis

Class: Nucleotide-sugar biosynthesis. Proteins placed by automatic annotation (unreviewed entries).

Sub-pathway: GDP-L-fucose from GDP-alpha-D-mannose
Step 2 of 2: GDP-L-fucose synthase (EC 1.1.1.271). Genes: fcl (F0L17_24205, A0A6G2BIN6)
  GDP-beta-L-fucose + NADP(+) = GDP-4-dehydro-alpha-D-rhamnose + NADPH + H(+) [RHEA:18885]
